Organism: Antarcticibacterium arcticum. Proteins placed by automatic annotation (unreviewed entries).

Sub-pathway: CoA from (R)-pantothenate
Step 1 of 5: pantothenate kinase (EC 2.7.1.33). Genes: coaX (FK178_10960, A0A5B8YKJ0)
  (R)-pantothenate + ATP = (R)-4'-phosphopantothenate + ADP + H(+) [RHEA:16373]
Step 3 of 5: phosphopantothenoylcysteine decarboxylase (EC 4.1.1.36); phosphopantothenate--cysteine ligase (CTP) (EC 6.3.2.5). Genes: coaBC (FK178_01025, A0A5B8YH01)
  N-[(R)-4-phosphopantothenoyl]-L-cysteine + H(+) = (R)-4'-phosphopantetheine + CO2 [RHEA:16793]
  (R)-4'-phosphopantothenate + L-cysteine + CTP = N-[(R)-4-phosphopantothenoyl]-L-cysteine + CMP + diphosphate + H(+) [RHEA:19397]
Step 4 of 5: pantetheine-phosphate adenylyltransferase (EC 2.7.7.3). Genes: coaD (FK178_00500, A0A5B8YFG0)
  (R)-4'-phosphopantetheine + ATP + H(+) = 3'-dephospho-CoA + diphosphate [RHEA:19801]
Step 5 of 5: dephospho-CoA kinase (EC 2.7.1.24). Genes: coaE (FK178_01055, A0A5B8YEJ5)
  3'-dephospho-CoA + ATP = ADP + CoA + H(+) [RHEA:18245]

Pathway: coenzyme A biosynthesis (cofactor biosynthesis) in Antarcticibacterium arcticum.
